A KEGG organism pathway
Organism: Francisella tularensis subsp. novicida U112 (Prokaryotes > Bacteria > other Gammaproteobacteria > Francisella)
Derived from the reference map by orthology, which does not show that the pathway is active here.

Reactions
- L-Aspartate => 4-Phospho-L-aspartate. ATP + L-Aspartate <=> ADP + 4-Phospho-L-aspartate (R00480, EC 2.7.2.4). Catalysed by aspartate kinase: lysC (FTN_1730); bifunctional aspartokinase / homoserine dehydrogenase 1: thrA (FTN_0525).
- Sulfate => Adenylyl sulfate. ATP + Sulfate <=> Diphosphate + Adenylyl sulfate (R00529, EC 2.7.7.4). Catalysed by sulfate adenylyltransferase subunit 1: cysN (FTN_0927); sulfate adenylyltransferase subunit 2: cysD (FTN_0928).
- Pyruvate + L-Aspartate 4-semialdehyde => (2S,4S)-4-Hydroxy-2,3,4,5-tetrahydrodipicolinate. L-Aspartate 4-semialdehyde + Pyruvate <=> (2S,4S)-4-Hydroxy-2,3,4,5-tetrahydrodipicolinate + H2O (R10147, EC 4.3.3.7). Catalysed by 4-hydroxy-tetrahydrodipicolinate synthase: dapA (FTN_1728).
- (2S,4S)-4-Hydroxy-2,3,4,5-tetrahydrodipicolinate => 2,3,4,5-Tetrahydrodipicolinate. 2,3,4,5-Tetrahydrodipicolinate + NAD+ + H2O <=> (2S,4S)-4-Hydroxy-2,3,4,5-tetrahydrodipicolinate + NADH + H+ (R04198, EC 1.17.1.8). Catalysed by 4-hydroxy-tetrahydrodipicolinate reductase: dapB (FTN_1729).
- (2S,4S)-4-Hydroxy-2,3,4,5-tetrahydrodipicolinate => 2,3,4,5-Tetrahydrodipicolinate. 2,3,4,5-Tetrahydrodipicolinate + NADP+ + H2O <=> (2S,4S)-4-Hydroxy-2,3,4,5-tetrahydrodipicolinate + NADPH + H+ (R04199, EC 1.17.1.8). Catalysed by 4-hydroxy-tetrahydrodipicolinate reductase: dapB.

Other genes on the map
- asd (FTN_0524): aspartate semialdehyde dehydrogenase [K00133; EC 1.2.1.11]

The pathway described above: Monobactam biosynthesis - Francisella tularensis subsp. novicida U112
KEGG pathway ftn00261
Class: Metabolism > Biosynthesis of other secondary metabolites
